TCA cycle in endosymbiont of Ridgeia piscesae
Subsystem of EMBL GEMs endosymbiont of Ridgeia piscesae, a genome-scale metabolic model of endosymbiont of Ridgeia piscesae. It holds 3 reactions and 4 genes.
The model file names no subsystems; reactions are grouped by the subsystem or pathway that their identifiers have in BiGG, VMH, KEGG or MetaCyc, so a group may be only a fragment of its pathway.

1. 2-oxoglutarate synthase (rev) (OOR3r), EC 1.2.7.3
   2-Oxoglutarate + CoA + H+ + Oxidized ferredoxin => CO2 + Succinyl-CoA + Reduced ferredoxin  (cytosol)
   Genes: WP_057956963.1 and WP_082626907.1

2. Pyruvate dehydrogenase (dihydrolipoamide dehydrogenase) reversible (PDHcr), EC 1.8.1.4
   NAD+ + Dihydrolipoamide => H+ + NADH + Lipoamide  (cytosol)
   Genes: WP_057955737.1

3. Oxoglutarate dehydrogenase (lipoamide) (AKGDa), EC 1.2.4.2
   2-Oxoglutarate + H+ + Lipoamide <=> CO2 + S Succinyldihydrolipoamide  (cytosol)
   Genes: WP_082626737.1